Type III secretion system in Haemophilus influenzae 477

Genome GCF_000931575.1 (Gammaproteobacteria); 1 of 37 orthologous groups present.

- MltE, Lytic murein transglycosylase or regulatory protein (may contain LysM/invasin domain), includes type III secretion system proteins IagB/IpgF/YsaH (COG0741): NTHI477_RS04320 (WP_044331151.1, 593 aa), NTHI477_RS04675 (WP_042594359.1, 357 aa)
Not found in this genome: FlgN (COG3418), LcrH (COG6021), LcrQ (COG6030), SctA (COG6009), SctB (COG6010), SctD (COG6011), SctE (COG5613), SctF (COG6012), SctG (COG3126), SctI (COG6013), SctJ (COG4669), SctK (COG6014), SctL (COG1317), SctN (COG1157), SctO (COG6015), SctP (COG6016), SctQ (COG1886), SctR (COG4790), SctS (COG4794), SctT (COG4791), SctU (COG4792), SctV (COG4789), SctW (COG6017), SycN (COG6023), TyeA (COG6024), YlqH (COG2257), YopE (COG6025), YopH (COG5599), YopM (COG4886), YopP (COG6026), YopR (COG6028), YopT (COG6029), YscB (COG6020), YscE (COG6019), YscG (COG6018), YscX (COG6022)
